Protein lipoylation via endogenous pathway in Corynebacterium lizhenjunii

Class: Protein modification. Proteins placed by automatic annotation (unreviewed entries).

Sub-pathway: protein N(6)-(lipoyl)lysine from octanoyl-[acyl-carrier-protein]
Step 1 of 2: lipoyl(octanoyl) transferase (EC 2.3.1.181). Genes: lipB (G7Y31_08235, A0A7T0PA23)
  octanoyl-[ACP] + L-lysyl-[protein] = N(6)-octanoyl-L-lysyl-[protein] + holo-[ACP] + H(+) [RHEA:17665]
Step 2 of 2: lipoyl synthase (EC 2.8.1.8). Genes: lipA (G7Y31_08240, A0A7T0PBH7)
  [[Fe-S] cluster scaffold protein carrying a second [4Fe-4S](2+) cluster] + N(6)-octanoyl-L-lysyl-[protein] + 2 oxidized [2Fe-2S]-[ferredoxin] + 2 S-adenosyl-L-methionine + 4 H(+) = [[Fe-S] cluster scaffold protein] + N(6)-[(R)-dihydrolipoyl]-L-lysyl-[protein] + 4 Fe(3+) + 2 hydrogen sulfide + 2 5'-deoxyadenosine + 2 L-methionine + 2 reduced [2Fe-2S]-[ferredoxin] [RHEA:16585]
